Organism: Gossypium hirsutum
Source: MapMan bin assignment (PLAZA 5.0)

Genes assigned to this bin (14):
Gohir.A11G015900, Gohir.D11G015900, Gohir.A09G185900, Gohir.A08G102200, Gohir.A12G247700, Gohir.D12G248400, Gohir.A11G217100, Gohir.A08G081500, Gohir.A12G074700, Gohir.D12G072900, Gohir.D11G206200, Gohir.D09G180900, Gohir.D08G113400, Gohir.D08G123400

MapMan bin: Solute transport > carrier-mediated transport > MFS superfamily > molybdate anion transporter (MOT2)
Identifier: 24.2.2.15
Parent bin: Solute transport > carrier-mediated transport > MFS superfamily
